One subsystem of EMBL GEMs Demequina salsinemoris NBRC 105323, a genome-scale metabolic model of Demequina salsinemoris NBRC 105323: 3 reactions and 5 genes.
The model file names no subsystems; reactions are grouped by the subsystem or pathway that their identifiers have in BiGG, VMH, KEGG or MetaCyc, so a group may be only a fragment of its pathway.

reaction | equation | compartment | EC | gene rule | PMID
Beta-glucosidase | H2O + Cellobiose => 2 D-Glucose | cytosol | 3.2.1.74 | WP_062205116.1 or WP_062205787.1 | -
Alpha glucosidase | H2O + Maltose => 2 D-Glucose | cytosol | 3.2.1.20 | WP_062202071.1 or WP_062204370.1 | -
Maltose phosphorylase | Maltose + Phosphate => D-Glucose + Beta D Glucose 1 phosphate | cytosol | 2.4.1.8 | WP_062203584.1 | -

Genes: WP_062205116.1, WP_062205787.1, WP_062202071.1, WP_062204370.1, WP_062203584.1

Subsystem: Starch and sucrose metabolism